Mureine biosynthesis in Pukyongiella litopenaei SH-1

Genome GCF_003008555.2 (Alphaproteobacteria); 11 of 11 orthologous groups present.

- MurA, UDP-N-acetylglucosamine enolpyruvyl transferase (COG0766; EC 2.5.1.7): C6Y53_RS14615 (WP_106473097.1, 422 aa)
  phosphoenolpyruvate + UDP-N-acetyl-alpha-D-glucosamine = UDP-N-acetyl-3-O-(1-carboxyvinyl)-alpha-D-glucosamine + phosphate
- MurB, UDP-N-acetylmuramate dehydrogenase (COG0812; 1.3.1.98): C6Y53_RS02765 (WP_106471029.1, 308 aa)
  UDP-N-acetyl-alpha-D-muramate + NADP(+) = UDP-N-acetyl-3-O-(1-carboxyvinyl)-alpha-D-glucosamine + NADPH + H(+)
- MurC, UDP-N-acetylmuramate-alanine ligase (COG0773; EC 6.3.2.8): C6Y53_RS02775 (WP_106473926.1, 467 aa)
  UDP-N-acetyl-alpha-D-muramate + L-alanine + ATP = UDP-N-acetyl-alpha-D-muramoyl-L-alanine + ADP + phosphate + H(+)
- MurD, UDP-N-acetylmuramoylalanine-D-glutamate ligase (COG0771; EC 6.3.2.9): C6Y53_RS02795 (WP_106471033.1, 466 aa)
  UDP-N-acetyl-alpha-D-muramoyl-L-alanine + D-glutamate + ATP = UDP-N-acetyl-alpha-D-muramoyl-L-alanyl-D-glutamate + ADP + phosphate + H(+)
- MurE, UDP-N-acetylmuramyl tripeptide synthase (COG0769; EC 6.3.2.13): C6Y53_RS02615 (WP_106471002.1, 932 aa), C6Y53_RS02620 (WP_106471003.1, 584 aa), C6Y53_RS02810 (WP_106471036.1, 499 aa)
  UDP-N-acetyl-alpha-D-muramoyl-L-alanyl-D-glutamate + meso-2,6-diaminopimelate + ATP = UDP-N-acetyl-alpha-D-muramoyl-L-alanyl-gamma-D-glutamyl-meso-2,6-diaminopimelate + ADP + phosphate + H(+)
- MurF, UDP-N-acetylmuramyl pentapeptide synthase (COG0770; EC 6.3.2.10): C6Y53_RS02805 (WP_106471035.1, 474 aa)
  UDP-N-acetyl-alpha-D-muramoyl-L-alanyl-gamma-D-glutamyl-L-lysine + D-alanyl-D-alanine + ATP = UDP-N-acetyl-alpha-D-muramoyl-L-alanyl-gamma-D-glutamyl-L-lysyl-D-alanyl-D-alanine + ADP + phosphate + H(+)
- Rfe, UDP-N-acetylmuramyl pentapeptide phosphotransferase/UDP-N-acetylglucosamine-1-phosphate transferase (COG0472; EC 2.7.8.13): C6Y53_RS02800 (WP_106471034.1, 360 aa)
  UDP-N-acetyl-alpha-D-muramoyl-L-alanyl-gamma-D-glutamyl-L-lysyl-D-alanyl-D-alanine + di-trans,octa-cis-undecaprenyl phosphate = Mur2Ac(oyl-L-Ala-gamma-D-Glu-L-Lys-D-Ala-D-Ala)-di-trans,octa-cis-undecaprenyl diphosphate + UMP
- MurG, UDP-N-acetylglucosamine:LPS N-acetylglucosamine transferase (COG0707; EC 2.4.1.227): C6Y53_RS02780 (WP_106471031.1, 364 aa)
  Mur2Ac(oyl-L-Ala-gamma-D-Glu-L-Lys-D-Ala-D-Ala)-di-trans,octa-cis-undecaprenyl diphosphate + UDP-N-acetyl-alpha-D-glucosamine = beta-D-GlcNAc-(1->4)-Mur2Ac(oyl-L-Ala-gamma-D-Glu-L-Lys-D-Ala-D-Ala)-di-trans,octa-cis-undecaprenyl diphosphate + UDP + H(+)
- MurI, Glutamate racemase (COG0796; EC 5.1.1.3): C6Y53_RS15935 (WP_106473339.1, 270 aa)
  L-glutamate = D-glutamate
- DdlA, D-alanine-D-alanine ligase (COG1181; EC 6.3.2.4): C6Y53_RS02615 (WP_106471002.1, 932 aa), C6Y53_RS02760 (WP_106471028.1, 306 aa)
  2 D-alanine + ATP = D-alanyl-D-alanine + ADP + phosphate + H(+)
- Alr, Alanine racemase (COG0787; EC 5.1.1.1): C6Y53_RS04675 (WP_106471375.1, 344 aa)
  L-alanine = D-alanine
